# Steroid degradation - Microbacterium horticulturae
KEGG pathway mhot00984
Organism: Microbacterium horticulturae (Prokaryotes > Bacteria > Actinomycetota > Microbacterium)
Derived from the reference map by orthology, which does not show that the pathway is active here.
Only part of this genome's gene assignments is listed here.
Class: Metabolism > Xenobiotics biodegradation and metabolism

Reactions
Delta4-Dafachronic acid => (25S)-3-Oxocholest-4-en-26-oyl-CoA. ATP + Delta4-Dafachronic acid + CoA <=> AMP + Diphosphate + (25S)-3-Oxocholest-4-en-26-oyl-CoA (R10770, EC 6.2.1.42). Catalysed by 3-oxocholest-4-en-26-oate---CoA ligase: PU630_12160.
(25R)-3-Oxocholest-4-en-26-oate => (25R)-3-Oxocholest-4-en-26-oyl-CoA. (25R)-3-Oxocholest-4-en-26-oate + ATP + CoA <=> (25R)-3-Oxocholest-4-en-26-oyl-CoA + AMP + Diphosphate (R13461, EC 6.2.1.42). Catalysed by 3-oxocholest-4-en-26-oate---CoA ligase: PU630_12160.
